Lactobacillus kisonensis DSM 19906 = JCM 15041 (Tjmoutinho/Lactobacillus): Glycolysis / Gluconeogenesis
Organism: Lentilactobacillus kisonensis DSM 19906 = JCM 15041
20 reactions and 30 genes.
The model file names no subsystems; reactions are grouped by the subsystem or pathway that their identifiers have in BiGG, VMH, KEGG or MetaCyc, so a group may be only a fragment of its pathway.

- Oxaloacetate + ITP <-> CO2 + Phosphoenolpyruvate + IDP in the cytosol. ITP:oxaloacetate carboxy-lyase (adding ITP; phosphoenolpyruvate-forming) (EC 4.1.1.32), encoded by 1423766_._4_._peg_._189.
- ATP + Pyruvate <-> ADP + Phosphoenolpyruvate + H+ in the cytosol. ATP:pyruvate 2-O-phosphotransferase (EC 2.7.1.40), encoded by 1423766_._4_._peg_._84.
- 2-Phospho-D-glycerate <-> H2O + Phosphoenolpyruvate in the cytosol. 2-phospho-D-glycerate hydro-lyase (phosphoenolpyruvate-forming) (EC 4.2.1.11), encoded by 1423766_._4_._peg_._902.
- H2O + Salicin-6P -> beta-D-Glucose 6-phosphate + Saligenin in the cytosol. Salicin 6-phosphate glucohydrolase (EC 3.2.1.86), encoded by 1423766_._4_._peg_._1682 or 1423766_._4_._peg_._1682.
- beta-D-Glucose 6-phosphate <-> D-fructose-6-phosphate in the cytosol. beta-D-Glucose 6-phosphate ketol-isomerase (EC 5.3.1.9), encoded by 1423766_._4_._peg_._641.
- ATP + beta-D-Glucose <-> ADP + H+ + beta-D-Glucose 6-phosphate in the cytosol. ATP:beta-D-glucose 6-phosphotransferase (EC 2.7.1.1, 2.7.1.2), encoded by 1423766_._4_._peg_._216.
- D-glucose-6-phosphate <-> beta-D-Glucose 6-phosphate in the cytosol. alpha-D-Glucose 6-phosphate ketol-isomerase (EC 5.1.3.15, 5.3.1.9), encoded by 1423766_._4_._peg_._641.
- NAD + Phosphate + Glyceraldehyde3-phosphate <-> NADH + H+ + 1,3-Bisphospho-D-glycerate in the cytosol. D-Glyceraldehyde-3-phosphate:NAD+ oxidoreductase(phosphorylating) (EC 1.2.1.12, 1.2.1.59), encoded by 1423766_._4_._peg_._2061 or 1423766_._4_._peg_._905.
- ATP + 3-Phosphoglycerate <-> ADP + 1,3-Bisphospho-D-glycerate in the cytosol. ATP:3-phospho-D-glycerate 1-phosphotransferase (EC 2.7.2.3), encoded by 1423766_._4_._peg_._904.
- Oxaloacetate + GTP -> CO2 + GDP + Phosphoenolpyruvate in the cytosol. GTP:oxaloacetate carboxy-lyase (adding GTP;phosphoenolpyruvate-forming) (EC 4.1.1.32), encoded by 1423766_._4_._peg_._189.
- NAD + L-Lactate <-> NADH + Pyruvate + H+ in the cytosol. (S)-Lactate:NAD+ oxidoreductase (EC 1.1.1.27), encoded by (1423766_._4_._peg_._1815 or 1423766_._4_._peg_._2351 or 1423766_._4_._peg_._2624) or (1423766_._4_._peg_._1815 or 1423766_._4_._peg_._2351 or 1423766_._4_._peg_._2624).
- Pyruvate + TPP + H+ -> CO2 + 2-Hydroxyethyl-ThPP in the cytosol. pyruvate:thiamin diphosphate acetaldehydetransferase (decarboxylating) (EC 1.2.4.1, 2.2.1.6, 4.1.1.1), encoded by 1423766_._4_._peg_._1685 or (1423766_._4_._peg_._730 and 1423766_._4_._peg_._731).
- Lipoamide + 2-Hydroxyethyl-ThPP <-> TPP + S-Acetyldihydrolipoamide in the cytosol. 2-(alpha-Hydroxyethyl)thiamine diphosphate:lipoamide (EC 1.2.4.1), encoded by 1423766_._4_._peg_._730 and 1423766_._4_._peg_._731.
- Acetyl-CoA + Dihydrolipoamide <-> CoA + S-Acetyldihydrolipoamide in the cytosol. acetyl-CoA:enzyme N6-(dihydrolipoyl)lysine S-acetyltransferase (EC 2.3.1.12), encoded by 1423766_._4_._peg_._729.
- Glyceraldehyde3-phosphate <-> Glycerone-phosphate in the cytosol. D-glyceraldehyde-3-phosphate aldose-ketose-isomerase (EC 5.3.1.1), encoded by 1423766_._4_._peg_._903.
- 2 H+ + 2 Glucose-1-phosphate <-> D-Glucose + alpha-D-glucose-1,6-biphosphate in the cytosol. D-Glucose-1-phosphate:D-glucose-1-phosphate 6-phosphotransferase (EC 2.7.1.41), encoded by 1423766_._4_._peg_._2267.
- H2O + Arbutin-6P -> Quinol + beta-D-Glucose 6-phosphate in the cytosol. Arbutin 6-phosphate glucohydrolase (EC 3.2.1.86), encoded by 1423766_._4_._peg_._1682 or 1423766_._4_._peg_._1682.
- 2-Phospho-D-glycerate <-> 3-Phosphoglycerate in the cytosol. 2-Phospho-D-glycerate 2,3-phosphomutase (EC 5.4.2.1, 5.4.2.11, 5.4.2.12), encoded by 1423766_._4_._peg_._2303 or 1423766_._4_._peg_._489.
- NAD + Ethanol <-> NADH + H+ + Acetaldehyde in the cytosol. Ethanol:NAD+ oxidoreductase (EC 1.1.1.1, 1.1.1.71), encoded by (1423766_._4_._peg_._1356 or 1423766_._4_._peg_._1370 or 1423766_._4_._peg_._1718 or 1423766_._4_._peg_._1974 or 1423766_._4_._peg_._2128 or 1423766_._4_._peg_._2163 or 1423766_._4_._peg_._236 or 1423766_._4_._peg_._909) or (1423766_._4_._peg_._1356 or 1423766_._4_._peg_._1370 or 1423766_._4_._peg_._1718 or 1423766_._4_._peg_._1974 or 1423766_._4_._peg_._2128 or 1423766_._4_._peg_._2163 or 1423766_._4_._peg_._236 or 1423766_._4_._peg_._909).
- Glucose-1-phosphate <-> D-glucose-6-phosphate in the cytosol. alpha-D-Glucose 1-phosphate 1,6-phosphomutase (EC 5.4.2.2, 5.4.2.5), encoded by 1423766_._4_._peg_._2073 or 1423766_._4_._peg_._299.

Genes: 1423766_._4_._peg_._730, 1423766_._4_._peg_._731, 1423766_._4_._peg_._189, 1423766_._4_._peg_._84, 1423766_._4_._peg_._1682, 1423766_._4_._peg_._2061, 1423766_._4_._peg_._905, 1423766_._4_._peg_._641, 1423766_._4_._peg_._1815, 1423766_._4_._peg_._2351, 1423766_._4_._peg_._2624, 1423766_._4_._peg_._903, 1423766_._4_._peg_._729, 1423766_._4_._peg_._216, 1423766_._4_._peg_._2267, 1423766_._4_._peg_._904, 1423766_._4_._peg_._2303, 1423766_._4_._peg_._489, 1423766_._4_._peg_._1356, 1423766_._4_._peg_._1370, 1423766_._4_._peg_._1718, 1423766_._4_._peg_._1974, 1423766_._4_._peg_._2128, 1423766_._4_._peg_._2163, 1423766_._4_._peg_._236, 1423766_._4_._peg_._909, 1423766_._4_._peg_._1685, 1423766_._4_._peg_._902, 1423766_._4_._peg_._2073, 1423766_._4_._peg_._299